A KEGG organism pathway
Organism: Carnobacterium viridans (Prokaryotes > Bacteria > Bacilli > Carnobacterium)
Genes are placed on KEGG's reference pathway by orthology. The organism may not use every step.
Only part of this genome's gene assignments is listed here.

Genes
alr (LHA31_05870): alanine racemase [K01775; EC 5.1.1.1]
murG (LHA31_02960): UDP-N-acetylglucosamine--N-acetylmuramyl-(pentapeptide) pyrophosphoryl-undecaprenol N-acetylglucosamine transferase [K02563; EC 2.4.1.227]

This pathway is Vancomycin resistance - Carnobacterium viridans.
KEGG pathway cvd01502
Class: Human Diseases > Drug resistance: antimicrobial
